Organism: Pseudoprevotella muciniphila E39, genome GCF_003265305.2 (Bacteroidota); 2 of 17 orthologous groups of one pathway present.

- Ycf3, Photosystem I assembly protein Ycf3, contains TPR repeats (COG5713): C7Y71_RS03350 (WP_193215954.1, 559 aa)
- Ycf37, Photosystem I assembly protein Ycf37, contains TPR repeats (COG5714): C7Y71_RS02290 (WP_111898908.1, 246 aa)
Not found in this genome: PsaA (COG5701), PsaB (COG5702), PsaC (COG5703), PsaD (COG5704), PsaE (COG5705), PsaF (COG5706), PsaI (COG5707), PsaJ (COG5708), PsaK (COG5709), PsaL (COG5710), PsaM (COG5711), Ycf4 (COG5712), Ycf33 (COG5715), LHCA5 (COG5743), PsaX (COG5745)

Pathway or system: Photosystem I.
